Organism: Chenopodium quinoa
Source: MapMan bin assignment (MapMan store resource 546)

Subgroup 1 (2):
aur62008815-ra, aur62025425-ra

Subgroup 2 (3):
aur62010003-ra, aur62012991-ra, aur62040508-ra

Subgroup 3 (2):
aur62019009-ra, aur62027850-ra

COP1-SPA subcomplex (10):
aur62004454-ra, aur62010805-ra, aur62012768-ra, aur62015122-ra, aur62017583-ra, aur62019429-ra, aur62019802-ra, aur62021890-ra, aur62023494-ra, aur62039206-ra

MapMan bin: Protein homeostasis > ubiquitin-proteasome system > ubiquitin-fold protein conjugation > Cullin-based ubiquitylation complexes > CUL4-DDB1 E3 ubiquitin ligase complexes > substrate adaptor activities
Identifier: 19.2.2.8.3.4
Parent bin: Protein homeostasis > ubiquitin-proteasome system > ubiquitin-fold protein conjugation > Cullin-based ubiquitylation complexes > CUL4-DDB1 E3 ubiquitin ligase complexes
Child terms with annotated genes: Protein homeostasis > ubiquitin-proteasome system > ubiquitin-fold protein conjugation > Cullin-based ubiquitylation complexes > CUL4-DDB1 E3 ubiquitin ligase complexes > substrate adaptor activities > substrate adaptor (OZS3) (2); Protein homeostasis > ubiquitin-proteasome system > ubiquitin-fold protein conjugation > Cullin-based ubiquitylation complexes > CUL4-DDB1 E3 ubiquitin ligase complexes > substrate adaptor activities > substrate adaptor (ABD1) (3); Protein homeostasis > ubiquitin-proteasome system > ubiquitin-fold protein conjugation > Cullin-based ubiquitylation complexes > CUL4-DDB1 E3 ubiquitin ligase complexes > substrate adaptor activities > substrate adaptor (ASG2) (2); Protein homeostasis > ubiquitin-proteasome system > ubiquitin-fold protein conjugation > Cullin-based ubiquitylation complexes > CUL4-DDB1 E3 ubiquitin ligase complexes > substrate adaptor activities > COP1-SPA substrate adaptor subcomplex (10)
